PCDH20: predicted functional interactions
Reactome functional interaction network. Organism: Homo sapiens.

PCDH20 has a predicted functional interaction (classifier score) with CLSTN1 (0.93), PCDH17 (0.93).